EMBL GEMs Vibrio mangrovi CECT 7927: 4 hydroxyphenylacetate catabolism
Organism: Vibrio mangrovi CECT 7927
8 reactions and 3 genes.
The model file names no subsystems; reactions are grouped by the subsystem or pathway that their identifiers have in BiGG, VMH, KEGG or MetaCyc, so a group may be only a fragment of its pathway.

reaction | equation | compartment | EC | gene rule | PMID
4 hydroxyphenylacetate 3 monooxygenase FADH2 | FADH2 + O2 + 4-Hydroxyphenylacetate => FAD + H2O + 3-4-Dihydroxyphenylacetate | cytosol | 1.14.14.9 | WP_087478920.1 | -
3 4 dihydroxyphenylacetate 2 3 dioxygenase | O2 + 3-4-Dihydroxyphenylacetate => H+ + 2-Hydroxy-5-carboxymethylmuconate-Semialdehyde | cytosol | 1.13.11.15 | - | -
4 carboxy 2 hydroxymuconate 6 semialdehyde dehydrogenase | H2O + NAD+ + 2-Hydroxy-5-carboxymethylmuconate-Semialdehyde => 2 H+ + NADH + 5-Carboxymethyl-2-hydroxymuconate | cytosol | 1.2.1.60 | - | -
5 carboxymethyl 2 hydroxymuconate delta isomerase | 5-Carboxymethyl-2-hydroxymuconate => 5-Carboxy-2-oxohept-3-enedioate | cytosol | 5.3.3.10 | WP_087480058.1 | -
5 carboxy 2 oxohept 3 enedioate decarboxylation | H+ + 5-Carboxy-2-oxohept-3-enedioate => CO2 + 2-Hydroxyhepta-2-4-dienedioate | cytosol | - | WP_087481855.1 | -
2hh24dd hydratase | H2O + 2-Hydroxyhepta-2-4-dienedioate => 4-Hydroxy-2-ketopimelate | cytosol | - | - | -
4h2kpi Lyase | 4-Hydroxy-2-ketopimelate => Pyruvate + Succinic semialdehyde | cytosol | 4.1.2.52 | - | -
4 hydroxyphenylacetate 3 monooxygenase nadh | H+ + NADH + O2 + 4-Hydroxyphenylacetate => H2O + NAD+ + 3-4-Dihydroxyphenylacetate | cytosol | 1.14.14.9 | WP_087478920.1 | -

Genes: WP_087478920.1, WP_087480058.1, WP_087481855.1